Trehalose biosynthesis in Cellulomonas soli

Class: Glycan biosynthesis. Proteins placed by automatic annotation (unreviewed entries).

Member: trehalose-phosphatase (EC 3.1.3.12). Genes: otsB (CSO01_24410, A0A512PEX2)
  alpha,alpha-trehalose 6-phosphate + H2O = alpha,alpha-trehalose + phosphate [RHEA:23420]
